Heme synthesis in Selenomonas bovis 8 14 1
Subsystem of AGORA2 Selenomonas bovis 8 14 1, a genome-scale metabolic model of Selenomonas bovis 8 14 1, version 2.01. It holds 5 reactions and 5 genes.

reaction | equation | compartment | EC | gene rule | PMID
Coproporphyrinogen Oxidase (O2 Required) | Coproporphyrinogen III + 2 proton + O2 → 2 Carbon dioxide + 2 Water + Protoporphyrinogen IX | cytosol | 1.3.3.3 | T485_RS0104700 | -
glutamate-1-semialdehyde aminotransferase | L-Glutamate 1-semialdehyde ⇌ 5-Amino-4-oxopentanoate | cytosol | 5.4.3.8 | T485_RS0103765 | -
Porphobilinogen Synthase | 2 5-Amino-4-oxopentanoate → 2 Water + proton + Porphobilinogen | cytosol | 4.2.1.24 | T485_RS0103755 | -
Hydroxymethylbilane Synthase | Water + 4 Porphobilinogen → Hydroxymethylbilane + 4 Ammonium | cytosol | 2.5.1.61, 4.3.1.8 | T485_RS0103745 | -
Uroporphyrinogen-Iii Synthase | Hydroxymethylbilane → Water + Uroporphyrinogen III | cytosol | 4.2.1.75 | T485_RS0103750 | -

Genes: T485_RS0104700, T485_RS0103765, T485_RS0103745, T485_RS0103755, T485_RS0103750